Oxidoreductases: acting on NADH or NADPH (EC 1.6) in the metabolic network bigg_iJN1463 of Pseudomonas putida (strain ATCC 47054 / DSM 6125 / CFBP 8728 / NCIMB 11950 / KT2440)

- NADPH Quinone Reductase (Ubiquinone-8) (NADPHQR2): ubiquinone-8 + NADPH + H(+) => ubiquinol-8 + NADP(+) [cytoplasm]. Genes: PP_3720 or PP_3606 or PP_0072. EC 1.6.5.2
- NAD transhydrogenase (NADTRHD): NAD(+) + NADPH => NADH + NADP(+) [cytoplasm]. Genes: (PP_0156 and PP_0155) or PP_2151. EC 1.6.1.1
- NADH dehydrogenase (ubiquinone-8 ) (NADH5): NADH + ubiquinone-8 + H(+) => ubiquinol-8 + NAD(+) [cytoplasm]. Genes: PP_3720 or PP_0626. EC 1.6.5.9
